EMBL GEMs Halolactibacillus alkaliphilus CGMCC 1 6843: Anaplerotic Reactions
Organism: Halolactibacillus alkaliphilus CGMCC 1 6843
5 reactions and 5 genes.
The model file names no subsystems; reactions are grouped by the subsystem or pathway that their identifiers have in BiGG, VMH, KEGG or MetaCyc, so a group may be only a fragment of its pathway.

reaction | equation | compartment | EC | gene rule | PMID
ME1: Malic enzyme (NAD) | L-Malate + NAD+ -> CO2 + NADH + Pyruvate | cytosol | 1.1.1.39 | WP_089802639.1 | -
ME2: Malic enzyme (NADP) | L-Malate + NADP+ -> CO2 + NADPH + Pyruvate | cytosol | 1.1.1.40 | WP_089802639.1 | -
PPA: Inorganic diphosphatase | H2O + Diphosphate -> H+ + 2 Phosphate | cytosol | 3.6.1.1 | WP_089800196.1 or WP_089802390.1 or WP_089803153.1 | -
PPA2: Inorganic triphosphatase | H2O + Inorganic triphosphate -> H+ + Phosphate + Diphosphate | cytosol | 3.6.1.25 | WP_089803153.1 | -
PPC: Phosphoenolpyruvate carboxylase | CO2 + H2O + Phosphoenolpyruvate -> H+ + Oxaloacetate + Phosphate | cytosol | 4.1.1.31 | WP_089802183.1 | -